RNA processing > pre-mRNA splicing > U2-type-intron-specific major spliceosome > U2 small nuclear ribonucleoprotein particle (snRNP) > U2AF pre-RNA splicing auxiliary factor heterodimer
Sequoiadendron giganteum, MapMan bin assignment (PLAZA 5.0)

Identifier: 16.2.1.2.11
Parent bin: RNA processing > pre-mRNA splicing > U2-type-intron-specific major spliceosome > U2 small nuclear ribonucleoprotein particle (snRNP)
Child terms with annotated genes: RNA processing > pre-mRNA splicing > U2-type-intron-specific major spliceosome > U2 small nuclear ribonucleoprotein particle (snRNP) > U2AF pre-RNA splicing auxiliary factor heterodimer > small subunit U2AF1/U2AF35 (4); RNA processing > pre-mRNA splicing > U2-type-intron-specific major spliceosome > U2 small nuclear ribonucleoprotein particle (snRNP) > U2AF pre-RNA splicing auxiliary factor heterodimer > large subunit U2AF2/U2AF65 (3)

RNA processing > pre-mRNA splicing > U2-type-intron-specific major spliceosome > U2 small nuclear ribonucleoprotein particle (snRNP) > U2AF pre-RNA splicing auxiliary factor heterodimer > small subunit U2AF1/U2AF35 (4):
SEGI_05357, SEGI_10594, SEGI_13823, SEGI_33781

RNA processing > pre-mRNA splicing > U2-type-intron-specific major spliceosome > U2 small nuclear ribonucleoprotein particle (snRNP) > U2AF pre-RNA splicing auxiliary factor heterodimer > large subunit U2AF2/U2AF65 (3):
SEGI_21623 SEGI_22204 SEGI_35596
